Organism: Physcomitrium patens
Source: MapMan bin assignment (MapMan store resource 542)

Genes assigned to this bin (3):
- pp3c3_12090v3.1
- pp3c12_10340v3.1
- pp3c13_21730v3.1

MapMan bin: Protein biosynthesis > organelle machinery > plastidial ribosome biogenesis > large ribosomal subunit proteome > component bL17c
Identifier: 17.6.2.2.15
Parent bin: Protein biosynthesis > organelle machinery > plastidial ribosome biogenesis > large ribosomal subunit proteome
